# Photosynthesis > photophosphorylation > photosystem II > assembly > HCF244-OHP assembly factor complex > component *(OHP1)

Organism: Solanum tuberosum
Source: MapMan bin assignment (Mercator4 v7, UniTato)

Genes assigned to this bin (1):
- Soltu.DM.09G001960

Identifier: 1.1.1.3.7.2
Parent bin: Photosynthesis > photophosphorylation > photosystem II > assembly > HCF244-OHP assembly factor complex
